Organism: Anoxybacillus pushchinoensis. Proteins placed by automatic annotation (unreviewed entries).

Sub-pathway: (R)-pantoate from 3-methyl-2-oxobutanoate
Step 1 of 2: 3-methyl-2-oxobutanoate hydroxymethyltransferase (EC 2.1.2.11). Genes: panB (SAMN05216169_10237, A0A1I0TE29)
  (6R)-5,10-methylene-5,6,7,8-tetrahydrofolate + 3-methyl-2-oxobutanoate + H2O = 2-dehydropantoate + (6S)-5,6,7,8-tetrahydrofolate [RHEA:11824]
Step 2 of 2: 2-dehydropantoate 2-reductase (EC 1.1.1.169). Genes: SAMN05216169_10366 (A0A1I0TNK5), SAMN05216169_10403 (A0A1I0TQU5)
  (R)-pantoate + NADP(+) = 2-dehydropantoate + NADPH + H(+) [RHEA:16233]

Sub-pathway: beta-alanine from L-aspartate
Step 1 of 1: aspartate 1-decarboxylase (EC 4.1.1.11). Genes: panD (SAMN05216169_10239, A0A1I0TE59)
  L-aspartate + H(+) = beta-alanine + CO2 [RHEA:19497]

Sub-pathway: (R)-pantothenate from (R)-pantoate and beta-alanine
Step 1 of 1: pantoate--beta-alanine ligase (AMP-forming) (EC 6.3.2.1). Genes: panC (SAMN05216169_10238, A0A1I0TE20)
  (R)-pantoate + beta-alanine + ATP = (R)-pantothenate + AMP + diphosphate + H(+) [RHEA:10912]

Pathway: (R)-pantothenate biosynthesis (cofactor biosynthesis) in Anoxybacillus pushchinoensis.
